Organism: Candidatus Berkelbacteria bacterium, genome GCA_016432565.1 (Other_Bacteria); 3 of 11 orthologous groups of one pathway present.

- Cdd, Cytidine deaminase (COG0295; EC 3.5.4.5): HZB70_02545 (QQG49654.1, 132 aa)
  (1) cytidine + H2O + H(+) = uridine + NH4(+). (2) 2'-deoxycytidine + H2O + H(+) = 2'-deoxyuridine + NH4(+)
- NrdA, Ribonucleotide reductase alpha subunit (COG0209; EC 1.17.4.1): HZB70_00495 (QQG50054.1, 1075 aa)
  a 2'-deoxyribonucleoside 5'-diphosphate + [thioredoxin]-disulfide + H2O = a ribonucleoside 5'-diphosphate + [thioredoxin]-dithiol
- Tdk, Thymidine kinase (COG1435; EC 2.7.1.21): HZB70_03645 (QQG49862.1, 210 aa)
  thymidine + ATP = dTMP + ADP + H(+)
Not found in this genome: SsnA (COG0402), Upp (COG0035), PyrR (COG2065), Udk (COG0572), DeoA (COG0213), NrdB (COG0208), Udp (COG2820), URH1 (COG1957)

Pathway or system: Pyrimidine salvage.
